Serine biosynthesis in Faecalibaculum rodentium ALO17

Genome GCF_001564455.1 (Erysipelotrichia); 3 of 4 orthologous groups present.

- SerA, Phosphoglycerate dehydrogenase (COG0111; EC 1.1.1.95): aalo17_RS01715 (WP_203225837.1, 325 aa), aalo17_RS03255 (WP_067555553.1, 387 aa), aalo17_RS05900 (WP_067556844.1, 316 aa)
- SerC, Phosphoserine aminotransferase (COG1932; EC 2.6.1.52): aalo17_RS03260 (WP_067560065.1, 358 aa)
- GlyA, Glycine/serine hydroxymethyltransferase (COG0112; EC 2.1.2.1): aalo17_RS02135 (WP_143385518.1, 408 aa)
Not found in this genome: SerB (COG0560)
